sulfite oxidation IV

Organism: Phaseolus vulgaris
Source: CommonbeanCyc enzyme list, placed on PMN pathways by enzyme name (computationally predicted pathway/genome database)

Identifier: PWY-5326
Pathway class: Sulfite Oxidation
Evidence in the reference record: computational

Summary (from the reference record of this pathway):
General background: Sulfite is generated endogenously by the metabolism of sulfur-containing amino acids such as methionine and cysteine. In addition, sulfite is formed from sulfur dioxide, an environmental pollutant, and is provided exogenously, either as a constituent of certain fruits, or as a preservative in dried fruits, vegetables and wine [PMID 8586770] [PMID 16407262]. Sulfite in excess will cause damage to the organism, by breaking disulfide bridges (sulfitolysis), forming metabolic inhibitors such as hydroxysulfonates and interfere with the availability of essential cations required for nutrition. About the pathway: Sulfite oxidation is different in plants and animals. In vertebrates the role of sulfite oxidation lays in the detoxification of sulfite derived from the decomposition of sulfur-containing amino acids. Plants assimilate sulfur by reducing sulfate via sulfite to sulfide to form cysteine. One major point is the different location of sulfite oxidase (SO). The enzyme is found in vertebrates in the mitochondria whereas the plant SO has been localized to the peroxisome [PMID 15653809]. Sulfite oxidation constitutes a converse pathway to sulfate assimilation which has been found in chloroplasts. Therefore, peroxisomal sulfite detoxification solves the problem of having two counteracting pathways in the same cell compartment [PMID 16307306]. In contrast to its animal counterpart SO lacks the heme domain, hence being the only known Mo enzyme that possesses no other redox-active centers [PMID 11598126]. It has been demonstrated that the reaction catalyzed by sulfite oxidase involves the conversion of molecular oxygen into hydrogen peroxide [PMID 16407262]. While sulfite produced during the process of sulfate assimilation is fast converted into sulfide, SO has been discussed to serve as 'safety valve' to detoxify increased levels of sulfite [PMID 16307306] which would be harmful to plants. Under such conditions (high sulfite concentration) the catalase in the peroxisomes is inhibited and excess hydrogen peroxide adds sulfite oxidizing capacities in a non-enzymatically way, hence both enzymatic and non-enzymatic steps are involved in the sulfite oxidation in plants [PMID 16407262].

Reaction steps:
1. sulfite + dioxygen + H2O => hydrogen peroxide + sulfate (EC 1.8.3.1; SULFITE-OXIDASE-RXN)
   enzyme: sulfite oxidase, encoded by Phvul.004G054200

Genes (1): Phvul.004G054200
